Menaquinone biosynthesis in Chunga burmeisteri

Class: Quinol/quinone metabolism. Proteins placed by automatic annotation (unreviewed entries).

Member: 4-hydroxybenzoate polyprenyltransferase (EC 2.5.1.39). Genes: Ubiad1 (CHUBUR_R13494, A0A7K5G9P9)
  menadiol + (2E,6E,10E)-geranylgeranyl diphosphate = menaquinol-4 + diphosphate [RHEA:74083]
  all-trans-decaprenyl diphosphate + 4-hydroxybenzoate = 4-hydroxy-3-(all-trans-decaprenyl)benzoate + diphosphate [RHEA:44564]
